Glyoxylate and dicarboxylate metabolism in Aestuariivita atlantica 22II S11 z3
Subsystem of EMBL GEMs Aestuariivita atlantica 22II S11 z3, a genome-scale metabolic model of Aestuariivita atlantica 22II S11 z3. It holds 3 reactions and 5 genes.
The model file names no subsystems; reactions are grouped by the subsystem or pathway that their identifiers have in BiGG, VMH, KEGG or MetaCyc, so a group may be only a fragment of its pathway.

1. Glycolate oxidase (GLYCTO1), EC 1.1.3.15
   Glycolate + O2 -> Glyoxylate + Hydrogen peroxide  (cytosol)
   Genes: WP_050531059.1 and WP_050531061.1 and WP_050531130.1

2. Glyoxylate oxidase (GLXO1)
   Glyoxylate + H2O + Nicotinamide adenine dinucleotide -> 2 H+ + Nicotinamide adenine dinucleotide - reduced + Oxalate  (cytosol)
   Genes: WP_050531332.1

3. Glycine oxidase (GLYO1), EC 1.4.3.19, 1.4.3.3
   Glycine + H2O + O2 -> Glyoxylate + Hydrogen peroxide + Ammonium  (cytosol)
   Genes: WP_050530184.1